(R)-mevalonate biosynthesis in Stegodyphus mimosarum

Class: Metabolic intermediate biosynthesis. Proteins placed by automatic annotation (unreviewed entries).

Sub-pathway: (R)-mevalonate from acetyl-CoA
Step 2 of 3: hydroxymethylglutaryl-CoA synthase (EC 2.3.3.10). Genes: X975_13169 (A0A087URV4)
  acetoacetyl-CoA + acetyl-CoA + H2O = (3S)-3-hydroxy-3-methylglutaryl-CoA + CoA + H(+) [RHEA:10188]
Step 3 of 3: hydroxymethylglutaryl-CoA reductase (NADPH) (EC 1.1.1.34). Genes: X975_07704 (A0A087TVJ7)
  (R)-mevalonate + 2 NADP(+) + CoA = (3S)-3-hydroxy-3-methylglutaryl-CoA + 2 NADPH + 2 H(+) [RHEA:15989]
